Organism: Paradevosia tibetensis. Proteins placed by automatic annotation (unreviewed entries).

Sub-pathway: acetyl-CoA from acetate
Step 1 of 2: acetate kinase (EC 2.7.2.1). Genes: ackA (FNA67_12220, A0A5B9DPN0)
  acetate + ATP = acetyl phosphate + ADP [RHEA:11352]

Pathway: acetyl-CoA biosynthesis (metabolic intermediate biosynthesis) in Paradevosia tibetensis.
